2-deoxy-D-ribose 1-phosphate degradation in Aureibaculum algae

Class: Carbohydrate degradation. Proteins placed by automatic annotation (unreviewed entries).

Sub-pathway: D-glyceraldehyde 3-phosphate and acetaldehyde from 2-deoxy-alpha-D-ribose 1-phosphate
Step 2 of 2: deoxyribose-phosphate aldolase (EC 4.1.2.4). Genes: deoC (FF125_01945, A0A5B7TRQ2)
  2-deoxy-D-ribose 5-phosphate = D-glyceraldehyde 3-phosphate + acetaldehyde [RHEA:12821]
